Organism: Lolium perenne
Source: MapMan bin assignment (PLAZA 5.0)

Genes assigned to this bin (2):
- V3.Lp_chr2_0G24248
- V3.Lp_chr1_0G5580

MapMan bin: Cell wall organisation > cellulose > cellulose modification > class-C endo-1,4-beta-glucanase
Identifier: 21.1.3.2
Parent bin: Cell wall organisation > cellulose > cellulose modification
